A KEGG organism pathway
Organism: Microbacterium caowuchunii (Prokaryotes > Bacteria > Actinomycetota > Microbacterium)
Projected from a reference pathway through KEGG orthologs, so not all of it need apply to this organism.

[Reactions]
* L-Tryptophan => L-Formylkynurenine. L-Tryptophan + Oxygen <=> L-Formylkynurenine (R00678, EC 1.13.11.11). Catalysed by tryptophan 2,3-dioxygenase: kynA (F6J84_14825).
* 3-Hydroxy-L-kynurenine => 3-Hydroxyanthranilate. 3-Hydroxy-L-kynurenine + H2O <=> 3-Hydroxyanthranilate + L-Alanine (R02668, EC 3.7.1.3). Catalysed by kynureninase: F6J84_14835.
* 2-Amino-3-carboxymuconate semialdehyde => 2-Aminomuconate semialdehyde. 2-Amino-3-carboxymuconate semialdehyde <=> 2-Aminomuconate semialdehyde + CO2 (R04323, EC 4.1.1.45). Catalysed by aminocarboxymuconate-semialdehyde decarboxylase: F6J84_01050, F6J84_03155.
* 3-Hydroxyanthranilate => Cinnavalininate. 2 3-Hydroxyanthranilate + 4 Oxygen <=> Cinnavalininate + 2 Superoxide + 2 Hydrogen peroxide + 2 H+ (R02670, EC 1.11.1.21). Catalysed by catalase-peroxidase: katG (F6J84_11145).
* Indole-3-acetaldehyde => Indole-3-acetate. Indole-3-acetaldehyde + NAD+ + H2O <=> Indole-3-acetate + NADH + H+ (R02678, EC 1.2.1.3). Catalysed by aldehyde dehydrogenase (NAD+): F6J84_03125, F6J84_13440.
* (Indol-3-yl)acetamide => Indole-3-acetate. (Indol-3-yl)acetamide + H2O <=> Indole-3-acetate + Ammonia (R03096, EC 3.5.1.4). Catalysed by amidase: F6J84_00395, F6J84_10710.
* L-Formylkynurenine => Formylanthranilate. L-Formylkynurenine + H2O <=> Formylanthranilate + L-Alanine (R03936, EC 3.7.1.3). Catalysed by kynureninase: F6J84_14835.
* L-Kynurenine => Anthranilate. L-Kynurenine + H2O <=> Anthranilate + L-Alanine (R00987, EC 3.7.1.3). Catalysed by kynureninase: F6J84_14835.
* 2-Oxoadipate => Glutaryl-CoA. 2-Oxoadipate + CoA + NAD+ <=> Glutaryl-CoA + CO2 + NADH + H+ (R01933, EC 1.2.1.-). Catalysed by dihydrolipoyl dehydrogenase: lpdA (F6J84_08275), lpdA (F6J84_09570).
* Glutaryl-CoA => Crotonoyl-CoA. Glutaryl-CoA + Electron-transferring flavoprotein <=> Crotonoyl-CoA + Reduced electron-transferring flavoprotein + CO2 (R02488, EC 1.3.8.6). Catalysed by glutaryl-CoA dehydrogenase: F6J84_11945, F6J84_13345, F6J84_14640.
* Crotonoyl-CoA => (S)-3-Hydroxybutanoyl-CoA. (S)-3-Hydroxybutanoyl-CoA <=> Crotonoyl-CoA + H2O (R03026, EC 4.2.1.17). Catalysed by enoyl-CoA hydratase: F6J84_13530.
* Acetoacetyl-CoA => Acetyl-CoA. 2 Acetyl-CoA <=> CoA + Acetoacetyl-CoA (R00238, EC 2.3.1.9). Catalysed by acetyl-CoA C-acetyltransferase: F6J84_06290, F6J84_14645.
* 5-Hydroxyindoleacetaldehyde => 5-Hydroxyindoleacetate. 5-Hydroxyindoleacetaldehyde + NAD+ + H2O <=> 5-Hydroxyindoleacetate + H+ + NADH (R04903, EC 1.2.1.3). Catalysed by aldehyde dehydrogenase (NAD+): F6J84_03125, F6J84_13440.

This pathway is Tryptophan metabolism - Microbacterium caowuchunii.
KEGG pathway mcaw00380
Class: Metabolism > Amino acid metabolism
